Organism: Alteromonas portus. Proteins placed by automatic annotation (unreviewed entries).

Sub-pathway: CMP-3-deoxy-D-manno-octulosonate from 3-deoxy-D-manno-octulosonate and CTP
Step 1 of 1: 3-deoxy-manno-octulosonate cytidylyltransferase (EC 2.7.7.38). Genes: kdsB (E5672_06560, A0A4U0ZI64)
  3-deoxy-alpha-D-manno-oct-2-ulosonate + CTP = CMP-3-deoxy-beta-D-manno-octulosonate + diphosphate [RHEA:23448]

Pathway: CMP-3-deoxy-D-manno-octulosonate biosynthesis (nucleotide-sugar biosynthesis) in Alteromonas portus.
